Organism: Marchantia polymorpha
Source: MapMan bin assignment (MapMan store resource 538)

Genes assigned to this bin (1):
- mapoly0006s0068

MapMan bin: RNA biosynthesis > RNA polymerase II-dependent transcription > transcription co-activation > TFIId complex > component TAF11
Identifier: 15.3.4.2.7
Parent bin: RNA biosynthesis > RNA polymerase II-dependent transcription > transcription co-activation > TFIId complex
